MapMan bin: RNA processing > RNA modification > tRNA N6-threonylcarbamoylation > KEOPS/EKC complex
Species: Cyanidioschyzon merolae
Database: MapMan bin assignment (Mercator4 X4, Ensembl Plants 39)
Identifier: 16.7.1.2
Parent bin: RNA processing > RNA modification > tRNA N6-threonylcarbamoylation
Child terms with annotated genes: RNA processing > RNA modification > tRNA N6-threonylcarbamoylation > KEOPS/EKC complex > KAE1 component (1); RNA processing > RNA modification > tRNA N6-threonylcarbamoylation > KEOPS/EKC complex > CGI121 component (1); RNA processing > RNA modification > tRNA N6-threonylcarbamoylation > KEOPS/EKC complex > PCC1 component (1)

RNA processing > RNA modification > tRNA N6-threonylcarbamoylation > KEOPS/EKC complex > KAE1 component (1):
CYME_CMD081C

RNA processing > RNA modification > tRNA N6-threonylcarbamoylation > KEOPS/EKC complex > CGI121 component (1):
- CYME_CMT268C (hypothetical protein)

RNA processing > RNA modification > tRNA N6-threonylcarbamoylation > KEOPS/EKC complex > PCC1 component (1):
- CYME_CMI261C (hypothetical protein)
